2740517.4 (emmamglass/ProbioticsAndWomensHealth): Folate biosynthesis
Organism: Pseudomonas urethralis
17 reactions and 21 genes.
The model file names no subsystems; reactions are grouped by the subsystem or pathway that their identifiers have in BiGG, VMH, KEGG or MetaCyc, so a group may be only a fragment of its pathway.
Identifiers like ruk:A4V00_00365 are KEGG genes, often of other species, which seem to stand in for this genome's matching genes.

1. Gtp 8,9-Hydrolase (rxn00302_c), EC 3.5.4.16
   H2O + GTP => Formamidopyrimidine nucleoside triphosphate + H+  (cytosol)
   Genes: ruk:A4V00_00365 or psv:PVLB_06755 or ppw:PputW619_5141 or ppu:PP_2512

2. Formamidopyrimidine Nucleoside Triphosphate Amidohydrolase (rxn03419_c), EC 3.5.4.16
   H2O + Formamidopyrimidine nucleoside triphosphate <=> 2,5-Diaminopyrimidine nucleoside triphosphate + Formate + H+  (cytosol)
   Genes: ruk:A4V00_00365 or psv:PVLB_06755 or ppw:PputW619_5141 or ppu:PP_2512

3. 2,5-Diaminopyrimidine Nucleoside Triphosphate Mutase (rxn03421_c), EC 3.5.4.16
   2,5-Diaminopyrimidine nucleoside triphosphate <=> 2,5-Diamino-6-(5'-triphosphoryl-3',4'-trihydroxy-2'-oxopentyl)- amino-4-oxopyrimidine  (cytosol)
   Genes: ruk:A4V00_00365 or psv:PVLB_06755 or ppw:PputW619_5141 or ppu:PP_2512

4. 2-Amino-4-Hydroxy-6-(Erythro-1,2,3-Trihydroxypropyl) Dihydropteridine Triphosphate Hydrolase (rxn03174_c), EC 3.5.4.16
   2,5-Diamino-6-(5'-triphosphoryl-3',4'-trihydroxy-2'-oxopentyl)- amino-4-oxopyrimidine => H2O + 7,8-Dihydroneopterin 3'-triphosphate  (cytosol)
   Genes: ruk:A4V00_00365 or psv:PVLB_06755 or ppw:PputW619_5141 or ppu:PP_2512

5. Dihydroneopterin triphosphate pyrophosphatase (rxn03173_c), EC 3.6.1.-, 3.6.1.67
   7,8-Dihydroneopterin 3'-triphosphate + H2O => Dihydroneopterin phosphate + PPi + H+  (cytosol)
   Genes: nei:BG910_00460

6. 2-Amino-4-Hydroxy-6-(Erythro-1,2,3-Trihydroxypropyl) Dihydropteridine Triphosphate Phosphohydrolase (Alkaline Optimum) (rxn03167_c), EC 3.1.3.1
   3 H2O + 7,8-Dihydroneopterin 3'-triphosphate => 3 Phosphate + 2 H+ + Dihydroneopterin  (cytosol)
   Genes: psos:POS17_2302 or llm:llmg_1854

7. Dihydroneopterin Aldolase (rxn30368_c), EC 4.1.2.25
   Dihydroneopterin <=> Glycolaldehyde + 6-hydroxymethyl dihydropterin  (cytosol)
   Genes: ppw:PputW619_4810

8. 2-amino-4-hydroxy-6-hydroxymethyldihydropteridine diphosphokinase (rxn30396_c), EC 2.7.6.3
   6-hydroxymethyl dihydropterin + ATP <=> 2-Amino-4-hydroxy-6-hydroxymethyl-7-8-dihydropteridinediphosphate + AMP + 2 H+  (cytosol)
   Genes: ppw:PputW619_0735 or pmon:X969_00330

9. (2-amino-4-hydroxy-7,8-dihydropteridin-6-yl)methyl-diphosphate:4-aminobenzoate 2-amino-4-hydroxydihydropteridine-6-methenyltransferase (rxn30380_c), EC 2.5.1.15
   ABEE + 2-Amino-4-hydroxy-6-hydroxymethyl-7-8-dihydropteridinediphosphate => PPi + Dihydropteroate  (cytosol)
   Genes: pput:L483_28155

10. 7,8-dihydrofolate synthetase (rxn19488_c), EC 6.3.2.12, 6.3.2.17
   Dihydropteroate + ATP + L-Glutamate => ADP + Phosphate + H+ + Dihydrofolate  (cytosol)
   Genes: ppt:PPS_1584 or erm:EYR00_09860

11. 2-Amino-4-hydroxy-6-hydroxymethyl-7,8-dihydropteridine:4- (rxn30369_c), EC 2.5.1.15
   ABEE + 6-hydroxymethyl dihydropterin <=> H2O + Dihydropteroate  (cytosol)
   Genes: pput:L483_28155

12. 2-Amino-4-Hydroxy-6-(Erythro-1,2,3-Trihydroxypropyl) Dihydropteridine Triphosphate Lyase (rxn02986_c), EC 4.2.3.12
   7,8-Dihydroneopterin 3'-triphosphate <=> 6-Pyruvoyltetrahydropterin + Triphosphate  (cytosol)
   Genes: ppf:Pput_3428

13. 7,8-Dihydroneopterin 3'-Triphosphate Acetaldehyde-Lyase (6-Carboxy-5,6,7,8-Tetrahydropterin And Triphosphate-Forming) (rxn16806_c), EC 4.1.2.50
   H2O + 7,8-Dihydroneopterin 3'-triphosphate <=> 2-amino-4-oxo-3,4,5,6,7,8-hexahydropteridine-6-carboxylate + H+ + Acetaldehyde + Triphosphate  (cytosol)
   Genes: ppf:Pput_3428

14. Molybdenum Cofactor Biosynthesis Protein 1 (rxn24829_c), EC 4.1.99.18
   H2O + GTP => 8-amino-2,12,12-trihydroxy-4,4a,5a,6,9,10,11,11a,12,12a-decahydro-[1,3,2]dioxaphosphinino[4',5':5,6]pyrano[3,2-g]pteridine 2-oxide + PPi + H+  (cytosol)
   Genes: ppuh:B479_07525 or ppun:PP4_12030 or metc:MTCT_1415 or mhu:Mhun_1486

15. 7-carboxy-7-carbaguanine:ammonia ligase (ADP-forming) (rxn16824_c), EC 6.3.4.20
   2-amino-4-oxo-4,7-dihydro-3H-pyrrolo[2,3-d]pyrimidine-5-carboxylate + ATP + NH3 => 7-Cyano-7-deazaguanine + H2O + ADP + Phosphate + H+  (cytosol)
   Genes: ppt:PPS_3991

16. Aminodeoxychorismate Synthase (rxn20499_c), EC 2.6.1.85
   L-Glutamine + Chorismate <=> L-Glutamate + ADC  (cytosol)
   Genes: ppuh:B479_09460

17. Aminodeoxychorismate Lyase (rxn19071_c), EC 4.1.3.38
   ADC => ABEE + Pyruvate + H+  (cytosol)
   Genes: ppg:PputGB1_1493

Genes: nei:BG910_00460, ruk:A4V00_00365, psv:PVLB_06755, ppw:PputW619_5141, ppu:PP_2512, ppuh:B479_07525, ppun:PP4_12030, metc:MTCT_1415, mhu:Mhun_1486, ppw:PputW619_0735, pmon:X969_00330, ppw:PputW619_4810, ppg:PputGB1_1493, ppt:PPS_1584, erm:EYR00_09860, psos:POS17_2302, llm:llmg_1854, ppt:PPS_3991, ppuh:B479_09460, pput:L483_28155, ppf:Pput_3428